Organism: Exobacillus caeni. Proteins placed by automatic annotation (unreviewed entries).

Sub-pathway: carbamoyl phosphate from L-arginine
Step 1 of 2: arginine deiminase (EC 3.5.3.6). Genes: arcA (FCL54_00170, A0A5R9F6W3)
  L-arginine + H2O = L-citrulline + NH4(+) [RHEA:19597]

Pathway: L-arginine degradation via ADI pathway (amino-acid degradation) in Exobacillus caeni.
